Pathway: Steroid degradation - Flavobacterium anhuiense
KEGG pathway fjg00984
Organism: Flavobacterium anhuiense (Prokaryotes > Bacteria > Bacteroidota > Flavobacterium)
Genes are placed on KEGG's reference pathway by orthology. The organism may not use every step.
Class: Metabolism > Xenobiotics biodegradation and metabolism

Reactions
* 3-[(3aS,4S,5R,7aS)-5-Hydroxy-7a-methyl-1-oxooctahydro-1H-inden-4-yl]-3-oxopropanoyl-CoA => Acetyl-CoA + (3aS,4S,5R,7aS)-5-Hydroxy-7a-methyl-1-oxooctahydro-1H-indene-4-carboxyl-CoA. 3-[(3aS,4S,5R,7aS)-5-Hydroxy-7a-methyl-1-oxooctahydro-1H-inden-4-yl]-3-oxopropanoyl-CoA + CoA <=> (3aS,4S,5R,7aS)-5-Hydroxy-7a-methyl-1-oxooctahydro-1H-indene-4-carboxyl-CoA + Acetyl-CoA (R13479, EC 2.3.1.16). Catalysed by acetyl-CoA acyltransferase: fadA (BB050_02847).
* 9-Carboxy-6-methyl-3,7-dioxononanoyl-CoA => Acetyl-CoA + 7-Carboxy-4-methyl-5-oxoheptanoyl-CoA. 9-Carboxy-6-methyl-3,7-dioxononanoyl-CoA + CoA <=> 7-Carboxy-4-methyl-5-oxoheptanoyl-CoA + Acetyl-CoA (R13483, EC 2.3.1.16). Catalysed by acetyl-CoA acyltransferase: fadA.
* 3,24-Dioxocholest-4-en-26-oyl-CoA => Propanoyl-CoA + 3-Oxochol-4-en-24-oyl-CoA. 3,24-Dioxocholest-4-en-26-oyl-CoA + CoA <=> 3-Oxochol-4-en-24-oyl-CoA + Propanoyl-CoA (R13467, EC 2.3.1.16). Catalysed by acetyl-CoA acyltransferase: fadA.
* 3,22-Dioxochol-4-en-24-oyl-CoA => Acetyl-CoA + 3-Oxopregnene-20-carboxyl-CoA. 3,22-Dioxochol-4-en-24-oyl-CoA + CoA <=> 3-Oxopregnene-20-carboxyl-CoA + Acetyl-CoA (R13471, EC 2.3.1.16). Catalysed by acetyl-CoA acyltransferase: fadA.
